A KEGG organism pathway
Organism: Alloyangia pacifica (Prokaryotes > Bacteria > Alphaproteobacteria > Alloyangia)
Projected from a reference pathway through KEGG orthologs, so not all of it need apply to this organism.
Only part of this genome's gene assignments is listed here.

Genes
- CEW88_08265: DNA ligase (NAD(+)) LigA [K01972; EC 6.5.1.2]
- CEW88_17680: replicative DNA helicase [K02314; EC 5.6.2.3]
- CEW88_10275: DNA primase [K02316; EC 2.7.7.101]
- CEW88_02435: DNA polymerase I [K02335; EC 2.7.7.7]
- CEW88_13190: DNA polymerase III subunit alpha [K02337; EC 2.7.7.7]
- CEW88_00870: DNA polymerase III subunit beta [K02338; EC 2.7.7.7]
- CEW88_06355: DNA polymerase III subunit chi [K02339; EC 2.7.7.7]
- CEW88_12605: DNA polymerase III subunit delta [K02340; EC 2.7.7.7]
- CEW88_05125: DNA polymerase III subunit delta' [K02341; EC 2.7.7.7]
- CEW88_00625: DNA polymerase III subunit epsilon [K02342; EC 2.7.7.7]
- CEW88_05915: DNA polymerase III subunit epsilon [K02342; EC 2.7.7.7]
- CEW88_22080: exonuclease [K02342; EC 2.7.7.7]
- CEW88_14765: DNA polymerase III subunit gamma/tau [K02343; EC 2.7.7.7]
- CEW88_08420: single-stranded DNA-binding protein [K03111]
- CEW88_01615: ribonuclease HI [K03469; EC 3.1.26.4]
- CEW88_14345: ribonuclease HII [K03470; EC 3.1.26.4]

This pathway is DNA replication - Alloyangia pacifica.
KEGG pathway ypac03030
Class: Genetic Information Processing > Replication and repair
